UMP biosynthesis via salvage pathway in Ureibacillus thermophilus

Class: Pyrimidine metabolism. Proteins placed by automatic annotation (unreviewed entries).

Sub-pathway: UMP from uracil
Step 1 of 1: uracil phosphoribosyltransferase (EC 2.4.2.9). Genes: upp (DKZ56_04890, A0A4P6UQK6)
  UMP + diphosphate = 5-phospho-alpha-D-ribose 1-diphosphate + uracil [RHEA:13017]
